Organism: Sphaerotilus natans subsp. natans DSM 6575. Proteins placed by automatic annotation (unreviewed entries).

Sub-pathway: glutaryl-CoA from L-lysine
Step 6 of 6: dihydrolipoyllysine-residue succinyltransferase (EC 2.3.1.61). Genes: X805_20390 (A0A059KMI9)
  N(6)-[(R)-dihydrolipoyl]-L-lysyl-[protein] + succinyl-CoA = N(6)-[(R)-S(8)-succinyldihydrolipoyl]-L-lysyl-[protein] + CoA [RHEA:15213]

Pathway: L-lysine degradation via saccharopine pathway (amino-acid degradation) in Sphaerotilus natans subsp. natans DSM 6575.
